DTTP biosynthesis in Hathewaya histolytica

Class: Pyrimidine metabolism. Proteins placed by automatic annotation (unreviewed entries).

Member: thymidylate synthase (EC 2.1.1.45). Genes: thyA1 (NCTC503_00342, A0A4U9R0G2)
  dUMP + (6R)-5,10-methylene-5,6,7,8-tetrahydrofolate = 7,8-dihydrofolate + dTMP [RHEA:12104]
